Psychrobacter_glaciei_S33_bc28__testmultiplegenomes_RAST_fbamodel_SEED_model (TheMEMOLab/SalmonMicrobialGenomeAtlas_SMGA): biotin biosynthesis I
Organism: Psychrobacter glaciei
8 reactions and 6 genes.
The model file names no subsystems; reactions are grouped by the subsystem or pathway that their identifiers have in BiGG, VMH, KEGG or MetaCyc, so a group may be only a fragment of its pathway.

1. 3 oxo glutaryl acp methyl ester synthase (rxn47768_c0)
   Malonyl-acyl-carrierprotein- + Malonyl-acp-methyl-ester ⇌ CO2 + ACP + 3-Ketoglutaryl-ACP-methyl-ester  (cytosol_0)
   Genes: Psychrobacter_glaciei_S33_bc28__testmultiplegenomes.RAST.CDS.1413 or Psychrobacter_glaciei_S33_bc28__testmultiplegenomes.RAST.CDS.1509

2. 3-oxo-glutaryl-[acp] methyl ester reductase (rxn21857_c0), EC 1.1.1.100
   NADPH + H+ + 3-Ketoglutaryl-ACP-methyl-ester ⇌ NADP + 3-Hydroxyglutaryl-ACP-methyl-ester  (cytosol_0)
   Genes: Psychrobacter_glaciei_S33_bc28__testmultiplegenomes.RAST.CDS.2434

3. RXN-11477 (rxn21858_c0), EC 4.2.1.59
   3-Hydroxyglutaryl-ACP-methyl-ester → H2O + Enoylglutaryl-ACP-methyl-esters  (cytosol_0)
   Genes: Psychrobacter_glaciei_S33_bc28__testmultiplegenomes.RAST.CDS.967

4. RXN-11478 (rxn21859_c0), EC 1.3.1.10
   NADPH + H+ + Enoylglutaryl-ACP-methyl-esters ⇌ NADP + Glutaryl-ACP-methyl-esters  (cytosol_0)
   Genes: Psychrobacter_glaciei_S33_bc28__testmultiplegenomes.RAST.CDS.450

5. RXN-11479 (rxn21860_c0), EC 2.3.1.41
   Malonyl-acyl-carrierprotein- + Glutaryl-ACP-methyl-esters → CO2 + ACP + 3-Ketopimeloyl-ACP-methyl-esters  (cytosol_0)
   Genes: Psychrobacter_glaciei_S33_bc28__testmultiplegenomes.RAST.CDS.1413

6. 3-oxo-pimeloyl-[acp] methyl ester reductase (rxn21861_c0), EC 1.1.1.100
   NADPH + H+ + 3-Ketopimeloyl-ACP-methyl-esters ⇌ NADP + 3-hydroxypimeloyl-ACP-methyl-esters  (cytosol_0)
   Genes: Psychrobacter_glaciei_S33_bc28__testmultiplegenomes.RAST.CDS.2434

7. RXN-11481 (rxn21862_c0), EC 4.2.1.59
   3-hydroxypimeloyl-ACP-methyl-esters → H2O + Enoylpimeloyl-ACP-methyl-esters  (cytosol_0)
   Genes: Psychrobacter_glaciei_S33_bc28__testmultiplegenomes.RAST.CDS.967

8. biotin synthase (rxn17731_c0), EC 2.8.1.6
   2 S-Adenosyl-L-methionine + L-Cysteine + Dethiobiotin → L-Alanine + 2 L-Methionine + BIOT + 2 5'-Deoxyadenosine  (cytosol_0)
   Genes: Psychrobacter_glaciei_S33_bc28__testmultiplegenomes.RAST.CDS.1368

Genes: Psychrobacter_glaciei_S33_bc28__testmultiplegenomes.RAST.CDS.2434, Psychrobacter_glaciei_S33_bc28__testmultiplegenomes.RAST.CDS.967, Psychrobacter_glaciei_S33_bc28__testmultiplegenomes.RAST.CDS.450, Psychrobacter_glaciei_S33_bc28__testmultiplegenomes.RAST.CDS.1413, Psychrobacter_glaciei_S33_bc28__testmultiplegenomes.RAST.CDS.1509, Psychrobacter_glaciei_S33_bc28__testmultiplegenomes.RAST.CDS.1368